EMBL GEMs Tropicimonas sediminicola DSM 29339: Pyrimidine metabolism
Organism: Tropicimonas sediminicola DSM 29339
3 reactions and 2 genes.
The model file names no subsystems; reactions are grouped by the subsystem or pathway that their identifiers have in BiGG, VMH, KEGG or MetaCyc, so a group may be only a fragment of its pathway.

1. ITP:cytidine 5'-phosphotransferase (ITCY), EC 2.7.1.48
   Cytidine + ITP → CMP + H+ + IDP  (cytosol)
   Genes: WP_089230565.1

2. Thymidylate synthase (FAD dependent) (TMDS3), EC 2.1.1.148
   DUMP + H+ + 5,10-Methylenetetrahydrofolate + NADPH → DTMP + NADP+ + 5,6,7,8-Tetrahydrofolate  (cytosol)
   Genes: WP_089234311.1

3. Uridine kinase (ITP:Uridine) (URIK3), EC 2.7.1.48
   ITP + Uridine → H+ + IDP + UMP  (cytosol)
   Genes: WP_089230565.1